Pathway: Fatty acid degradation - Granulicatella elegans
KEGG pathway geg00071
Organism: Granulicatella elegans (Prokaryotes > Bacteria > Bacilli > Granulicatella)
Genes are placed on KEGG's reference pathway by orthology. The organism may not use every step.
Class: Metabolism > Lipid metabolism

[Reactions]
  3-Oxohexanoyl-CoA <=> Butanoyl-CoA + Acetyl-CoA. Acetyl-CoA + Butanoyl-CoA <=> CoA + 3-Oxohexanoyl-CoA (R01177, EC 2.3.1.9). Catalysed by acetyl-CoA C-acetyltransferase: LK443_01130.
  Acetoacetyl-CoA <=> Acetyl-CoA. 2 Acetyl-CoA <=> CoA + Acetoacetyl-CoA (R00238, EC 2.3.1.9). Catalysed by acetyl-CoA C-acetyltransferase: LK443_01130.
  Primary alcohol <=> Aldehyde. Primary alcohol + NAD+ <=> Aldehyde + NADH + H+ (R00623, EC 1.1.1.1). Catalysed by acetaldehyde dehydrogenase / alcohol dehydrogenase: adhE (LK443_07220).
